Organism: Methanofervidicoccus A16, genome GCF_003351865.1 (Euryarchaeota); 2 of 3 orthologous groups of one pathway present.

- ThrB, Homoserine kinase (COG0083; EC 2.7.1.39): CFE53_RS03560 (WP_148120511.1, 301 aa)
  L-homoserine + ATP = O-phospho-L-homoserine + ADP + H(+)
- ThrC, Threonine synthase (COG0498; EC 4.2.3.1): CFE53_RS05580 (WP_148120869.1, 405 aa)
  O-phospho-L-homoserine + H2O = L-threonine + phosphate
Not found in this genome: SrkA (COG2334)

Pathway or system: Threonine biosynthesis.
